A KEGG organism pathway
Organism: Corynebacterium incognitum (Prokaryotes > Bacteria > Actinomycetota > Corynebacterium)
The steps and any description are KEGG's general ones. This genome's genes are matched to them by orthology.
Only part of this genome's gene assignments is listed here.

[Reactions]
2-Phospho-D-glycerate <=> Phosphoenolpyruvate. 2-Phospho-D-glycerate <=> Phosphoenolpyruvate + H2O (R00658, EC 4.2.1.11). Catalysed by enolase 1/2/3: eno (H0194_09415).
Acetyl phosphate <=> Acetyl-CoA. Acetyl-CoA + Orthophosphate <=> CoA + Acetyl phosphate (R00230, EC 2.3.1.8). Catalysed by phosphate acetyltransferase: pta (H0194_04280).
Glycerone phosphate <=> D-Fructose 1,6-bisphosphate. D-Fructose 1,6-bisphosphate <=> Glycerone phosphate + D-Glyceraldehyde 3-phosphate (R01068, EC 4.1.2.13). Catalysed by fructose-bisphosphate aldolase, class II: fbaA (H0194_04320).
D-Fructose 1,6-bisphosphate => D-Fructose 6-phosphate. D-Fructose 1,6-bisphosphate + H2O <=> D-Fructose 6-phosphate + Orthophosphate (R00762, EC 3.1.3.11). Catalysed by fructose-1,6-bisphosphatase II: glpX (H0194_09535).

Name of this pathway: Methane metabolism - Corynebacterium incognitum
KEGG pathway cik00680
Class: Metabolism > Energy metabolism
